A KEGG organism pathway
Organism: Ovis aries (sheep) (Eukaryotes > Animals > Mammals > Artiodactyla)
Projected from a reference pathway through KEGG orthologs, so not all of it need apply to this organism.

## Interactions and regulation (reference wiring, genes placed by orthology)
  APP binds NAE1/114117249 [NAE1] and APBB1.
  APP inhibits GAPDH/114110581 [GAPDH].
  MAPT inhibits ND1 group (ND1, ND2, ND3, ND4, ND4L, ND5, ND6, NDUFV1, NDUFV2, NDUFV3, NDUFA2, NDUFA3, NDUFA5, NDUFA6, NDUFA7, NDUFA8, NDUFA9, NDUFA10, NDUFAB1, NDUFA11, NDUFA12, NDUFA13, NDUFB1, NDUFB2, NDUFB3, NDUFB4, NDUFB5, NDUFB6, NDUFB7, NDUFB8, NDUFB9, NDUFB10, NDUFB11, NDUFS1, NDUFS2, NDUFS3, NDUFS4, NDUFS5, NDUFS6, NDUFS7, NDUFS8, NDUFC1, NDUFC2, 121815982 [NDUFA1], 101114379 [NDUFA5], 101116843 [NDUFAB1], 114115567 [NDUFB1], 114112897 [NDUFC1]).
  Manganese(2+) inhibits SDHA group (SDHA, SDHB, SDHC, SDHD, 780442 [SDHD], 780772 [SDHD]).
  RTN3/RTN4 inhibits BACE1/BACE2.
  Hg inhibits MME.
  The complex of APOE + LPL activates LRP1.
  Amyloid beta protein 40/Amyloid beta protein 42 activates PPID/114114021 [PPID].
  Amyloid beta protein 40/Amyloid beta protein 42 inhibits COX3 group (COX3, COX1, COX2, COX5A, 101117799 [COX5A], 114117785 [COX7A], 101108109 [COX7B], 114114909 [COX7C], 121817046 [COX8]) and HSD17B10.
  PPID/114114021 [PPID] activates VDAC1 group (VDAC1, VDAC2, VDAC3, SLC25A4, SLC25A5, SLC25A6, SLC25A31, PPIF, 101102042 [VDAC3]).
  101104844 [CYC] group (101104844 [CYC], 101107359 [CYC], 101110611 [CYC], 101111101 [CYC], 101113375 [CYC], 101117527 [CYC], 101118037 [CYC], 101123328 [CYC], 105602596 [CYC], 105603035 [CYC], 106990092 [CYC], 106990363 [CYC], 114108777 [CYC], 114113248 [CYC], 114115222 [CYC], 114115598 [CYC], 114115604 [CYC], 114115652 [CYC], 114117847 [CYC]) activates CASP9.
  CASP9 activates CASP3.
  APAF1 activates CASP9.
  Amyloid beta protein 40/Amyloid beta protein 42 activates FAS/TNFRSF1A, CHRM1 group (CHRM1, CHRM3, CHRM5, GRM5), AGER, GRIN1 group (GRIN1, GRIN2A, GRIN2B, GRIN2C, GRIN2D), CACNA1C group (CACNA1C, CACNA1D, CACNA1F, CACNA1S) and CHRNA7.
  Amyloid beta protein 40/Amyloid beta protein 42 indirectly activates DKK1/DKK2/DKK4.
  CHRM1 group activates GNAQ.
  GNAQ activates PLCB1 group (PLCB1, PLCB4, PLCB2, PLCB3).
  PLCB1 group activates D-myo-Inositol 1,4,5-trisphosphate.
  D-myo-Inositol 1,4,5-trisphosphate activates ITPR1/ITPR2/ITPR3.
  FAS/TNFRSF1A activates FADD.
  FADD activates CASP8.
  CASP8 activates BID and CASP3.
  DKK1/DKK2/DKK4 inhibits WNT1 group (WNT1, WNT2, WNT2B, WNT3, WNT3A, WNT4, WNT5A, WNT5B, WNT6, WNT7B, WNT7A, WNT8A, WNT8B, WNT9A, WNT9B, WNT10B, WNT10A, WNT11, WNT16).
  WNT1 group activates the complex of LRP6/LRP5 + FZD7 group (FZD7, FZD1, FZD2, FZD3, FZD4, FZD5, FZD8, FZD6, FZD9, FZD10, 114110622 [FZD3]).
  The complex of LRP6/LRP5 + FZD7 group activates DVL1/DVL3/DVL2.
  DVL1/DVL3/DVL2 inhibits GSK3B.
  GSK3B activates MAPT by phosphorylation.
  GSK3B inhibits CTNNB1 by phosphorylation.
  MAPT inhibits TUBA4A group (TUBA4A, TUBAL3, TUBA8, 101108295 [TUBA], 101116286 [TUBA], 101118307 [TUBA], 101119975 [TUBA], 101120326 [TUBA], 105614728 [TUBA], 106990101 [TUBA], 114113987 [TUBA]) and TUBB group (TUBB, TUBB6, TUBB4B, TUBB1, TUBB2B, TUBB4A, 101122734 [TUBB]).
  AGER activates NOX1/CYBB/NOX4 and HRAS group (HRAS, KRAS, NRAS, 114114919 [HRAS]).
  HRAS group activates ARAF/BRAF/RAF1.
  ARAF/BRAF/RAF1 activates MAP2K1/MAP2K2 by phosphorylation.
  MAP2K1/MAP2K2 activates MAPK1/MAPK3 by phosphorylation.
  NOX1/CYBB/NOX4 activates Superoxide.
  Superoxide activates RELA/NFKB1.
  RELA/NFKB1 induces expression of NOS2, PTGS2, TNF, IL6, IL1A/IL1B and CSF1.
  Calcium cation activates PPP3CB group (PPP3CB, PPP3CC, PPP3CA, PPP3R2, PPP3R1), NOS1, CAPN1/CAPN2 and CALML4 group (CALML4, CALM1, CALM3, CALML6, CALM2, 101105840 [CALM], 105614854 [CALM], 121820456 [CALM]).
  Calcium cation indirectly activates MAPK1/MAPK3.
  MAPK1/MAPK3 activates CASP3.
  CALML4 group activates PPP3CB group.
  PPP3CB group activates BAD by dephosphorylation.
  PPP3CB group activates GSK3B.
  GSK3B activates ARAF/BRAF/RAF1 and MAP2K1/MAP2K2 by phosphorylation.
  NOS1 activates Nitric oxide.
  CAPN1/CAPN2 activates CDK5R1.
  PSEN1/PSEN2 activates RYR3 and ITPR1/ITPR2/ITPR3.
  PSEN1/PSEN2 inhibits EIF2AK3 and ERN1.
  PSEN1/PSEN2 indirectly inhibits ATF6.
  EIF2AK3 activates EIF2S1/101102204 [EIF2S1]/105603981 [EIF2S1].
  EIF2S1/101102204 [EIF2S1]/105603981 [EIF2S1] activates ATF4.
  ATF4 induces expression of DDIT3.
  ERN1 activates XBP1.
  ERN1 binds TRAF2.
  TRAF2 activates MAP3K5.
  MAP3K5 activates MAP2K7 by phosphorylation.
  MAP2K7 activates MAPK8/MAPK10/MAPK9 by phosphorylation.
  ATF6 induces expression of XBP1 and DDIT3.
  Amyloid beta protein 40/Amyloid beta protein 42 inhibits the complex of PSMA6 group (PSMA6, PSMA2, PSMA4, PSMA8, PSMA7, PSMA5, PSMA1, PSMA3, PSMB6, PSMB7, PSMB3, PSMB2, PSMB5, PSMB1, PSMB4, 101119057 [PSMB6]) + PSMC2 group (PSMC2, PSMC1, PSMC4, PSMC6, PSMC3, PSMC5, PSMD2, PSMD1, PSMD3, PSMD9, PSMD12, PSMD11, PSMD6, PSMD7, PSMD13, PSMD4, PSMD14, PSMD8, ADRM1).
  Zinc cation activates GSK3B.
  Amyloid beta protein 40/Amyloid beta protein 42 activates MAP3K5.
  Fe2+ activates CDK5.
  CDK5 activates GSK3B.
  CDK5 activates MAPT by phosphorylation.
  CDK5R1 activates MAPT by phosphorylation.
  CASP3 activates MAPT.
  CASP7 activates MAPT.
  PSEN1 activates GSK3B.
  GSK3B inhibits KIF5B group (KIF5B, KIF5C, KIF5A, KLC1, KLC2, KLC4, KLC3) by phosphorylation.
  [Protein]-N(epsilon)-(carboxymethyl)lysine/[Protein]-N(epsilon)-(carboxyethyl)lysine/[Protein]-pyrraline activates AGER.
  AMBRA1 activates BECN1/BECN2 by phosphorylation.
  TNF activates TNFRSF1A.
  INS activates INSR.
  INSR activates IRS1 group (IRS1, IRS2, IRS4, 101121655 [IRS3]) by phosphorylation.
  IRS1 group activates PIK3CB group (PIK3CB, PIK3CA, PIK3CD, PIK3R2, PIK3R1, PIK3R3).
  PIK3CB group activates Phosphatidylinositol-3,4,5-trisphosphate.
  Phosphatidylinositol-3,4,5-trisphosphate activates AKT1/AKT3/AKT2.
  EIF2AK2 inhibits IRS1 group by phosphorylation.
  MAPK8/MAPK10/MAPK9 inhibits IRS1 group by phosphorylation.
  CHUK/IKBKB/IKBKG inhibits IRS1 group by phosphorylation.
  MTOR inhibits the complex of ULK1/ULK2 + ATG13 + RB1CC1 + ATG101 by phosphorylation.
  The complex of BECN1/BECN2 + PIK3R4 + PIK3C3 + ATG14 + NRBF2 activates 1-Phosphatidyl-1D-myo-inositol 3-phosphate.
  1-Phosphatidyl-1D-myo-inositol 3-phosphate activates WIPI1/WIPI2.
  ATG2A/ATG2B binds WIPI1/WIPI2.

## Genes
  114110581: glyceraldehyde-3-phosphate dehydrogenase-like [K00134; EC 1.2.1.12]
  GAPDH (443005): glyceraldehyde-3-phosphate dehydrogenase [K00134; EC 1.2.1.12]
  WNT2 (100126577): protein Wnt-2 precursor [K00182]
  WNT2B (101116782): protein Wnt-2b [K00182]
  SDHA (100036762): succinate dehydrogenase [ubiquinone] flavoprotein subunit, mitochondrial [K00234; EC 1.3.5.1]
  SDHB (101108729): succinate dehydrogenase [ubiquinone] iron-sulfur subunit, mitochondrial isoform X3 [K00235; EC 1.3.5.1]
  SDHC (101105616): succinate dehydrogenase cytochrome b560 subunit, mitochondrial [K00236]
  SDHD (101111485): succinate dehydrogenase [ubiquinone] cytochrome b small subunit, mitochondrial isoform X1 [K00237]
  780442: succinate dehydrogenase (ubiquinone) membrane anchor subunit [K00237]
  780772: succinate dehydrogenase (ubiquinone) membrane anchor subunit [K00237]
  WNT3 (101120096): proto-oncogene Wnt-3 [K00312]
  WNT3A (101123374): protein Wnt-3a [K00312]
  WNT4 (101122423): protein Wnt-4 isoform X1 [K00408]
  101113001: cytochrome b-c1 complex subunit Rieske, mitochondrial [K00411; EC 7.1.1.8]
  CYTB (808260): ubiquinol-cytochrome c reductase cytochrome b subunit [K00412]
  101113599: ubiquinol-cytochrome c reductase cytochrome c1 subunit [K00413]
  101110095: ubiquinol-cytochrome c reductase core subunit 1 [K00414]
  101102527: ubiquinol-cytochrome c reductase core subunit 2 [K00415]
  UQCRH (100270719): ubiquinol-cytochrome c reductase subunit 6 [K00416]
  101115589: ubiquinol-cytochrome c reductase subunit 6 [K00416]
  101108663: ubiquinol-cytochrome c reductase subunit 7 [K00417]
  101121420: ubiquinol-cytochrome c reductase subunit 8 [K00418]
  101108778: ubiquinol-cytochrome c reductase subunit 9 [K00419]
  WNT5A (101109745): protein Wnt-5a [K00444]
  WNT5B (101121415): protein Wnt-5b isoform X2 [K00444]
  WNT6 (101111785): protein Wnt-6 isoform X1 [K00445]
  WNT7B (101109531): protein Wnt-7b isoform X2 [K00572]
  WNT7A (114109341): protein Wnt-7a [K00572]
  WNT8A (101108044): protein Wnt-8a [K00714]
  WNT8B (101121814): protein Wnt-8b isoform X1 [K00714]
  PIK3C3 (101105709): phosphatidylinositol 3-kinase catalytic subunit type 3 isoform X2 [K00914; EC 2.7.1.137]
  PIK3CB (101109759): phosphatidylinositol 4,5-bisphosphate 3-kinase catalytic subunit beta isoform [K00922; EC 2.7.1.153]
  PIK3CA (101110015): phosphatidylinositol 4,5-bisphosphate 3-kinase catalytic subunit alpha isoform [K00922; EC 2.7.1.153]
  PIK3CD (101117348): phosphatidylinositol 4,5-bisphosphate 3-kinase catalytic subunit delta isoform isoform X3 [K00922; EC 2.7.1.153]
  LPL (443408): lipoprotein lipase precursor [K01059; EC 3.1.1.34]
  WNT9A (101102060): protein Wnt-9a [K01064]
  WNT9B (121820714): protein Wnt-9b [K01064]
  WNT10B (101102299): protein Wnt-10b [K01357]
  WNT10A (101113129): protein Wnt-10a [K01357]
  CAPN1 (443130): calpain-1 catalytic subunit [K01367; EC 3.4.22.52]
  WNT11 (101111048): protein Wnt-11 [K01384]
  MME (101112618): neprilysin isoform X2 [K01389; EC 3.4.24.11]
  IDE (101104194): insulin-degrading enzyme isoform X1 [K01408; EC 3.4.24.56]
  WNT16 (101103229): protein Wnt-16 [K01558]
  APAF1 (100135699): apoptotic protease-activating factor 1 isoform X2 [K02084]
  APC (101104664): adenomatous polyposis coli protein isoform X3 [K02085]
  APC2 (101115458): adenomatous polyposis coli protein 2 isoform X1 [K02085]
  CDK5 (100190973): cyclin-dependent kinase 5 [K02090; EC 2.7.11.22]
  CTNNB1 (100294600): catenin beta-1 [K02105]
  ATP8 (808253): F-type H+-transporting ATPase subunit 8 [K02125]
  ATP6 (808254): F-type H+-transporting ATPase subunit a [K02126]
  ATP5PB (101114570): F-type H+-transporting ATPase subunit b [K02127]
  114118339: F-type H+-transporting ATPase subunit b [K02127]
  ATP5MC3 (101108285): F-type H+-transporting ATPase subunit c [K02128]
  105615318: F-type H+-transporting ATPase subunit c [K02128]
  114112591: F-type H+-transporting ATPase subunit c [K02128]
  ATP5MC1 (443410): F-type H+-transporting ATPase subunit c [K02128]
  ATP5MC2 (443542): F-type H+-transporting ATPase subunit c [K02128]
  ATP5PF (101113030): F-type H+-transporting ATPase subunit 6 [K02131]
  ATP5F1A (101111413): F-type H+-transporting ATPase subunit alpha [K02132]
  101119460: F-type H+-transporting ATPase subunit alpha [K02132]
  ATP5F1B (101106318): ATP synthase subunit beta, mitochondrial [K02133; EC 7.1.2.2]
  ATP5F1D (101117502): F-type H+-transporting ATPase subunit delta [K02134]
  ATP5F1E (105606223): F-type H+-transporting ATPase subunit epsilon [K02135]
  114113047: F-type H+-transporting ATPase subunit epsilon [K02135]
  ATP5F1C (101115299): F-type H+-transporting ATPase subunit gamma [K02136]
  ATP5PO (100305130): F-type H+-transporting ATPase subunit O [K02137]
  ATP5PD (100217408): F-type H+-transporting ATPase subunit d [K02138]
  105603365: F-type H+-transporting ATPase subunit d [K02138]
  AXIN1 (101122656): axin-1 isoform X1 [K02157]
  BAD (780444): bcl2-associated agonist of cell death [K02158]
  DKK1 (101116876): dickkopf 1/2/4 [K02165]
  DKK2 (101123633): dickkopf 1/2/4 [K02165]
  DKK4 (121818105): dickkopf 1/2/4 [K02165]
  CALML4 (100037684): calmodulin-like protein 4 isoform X1 [K02183]
  101105840: calmodulin [K02183]
  CALM1 (101115216): calmodulin-1 isoform X2 [K02183]
  CALM3 (101116338): calmodulin-3 [K02183]
  CALML6 (101123572): LOW QUALITY PROTEIN: calmodulin-like protein 6 [K02183]
  105614854: calmodulin-alpha [K02183]
  121820456: calmodulin-1-like [K02183]
  CALM2 (443230): calmodulin [K02183]
  CASP3 (443031): caspase-3 isoform X1 [K02187; EC 3.4.22.56]
  FZD2 (780481): frizzled-2 [K02235]
  COX1 (808251): cytochrome c oxidase subunit I [K02256; EC 7.1.1.9]
  COX2 (808252): cytochrome c oxidase subunit 2 [K02261]
  COX3 (808261): cytochrome c oxidase subunit 3 [K02262]
  COX5A (100170667): cytochrome c oxidase subunit 5a [K02264]
  101117799: cytochrome c oxidase subunit 5a [K02264]
  114117785: cytochrome c oxidase subunit 7A2, mitochondrial-like [K02270]
  101108109: cytochrome c oxidase subunit 7B, mitochondrial-like [K02271]
  114114909: cytochrome c oxidase subunit 7C, mitochondrial [K02272]
  121817046: cytochrome c oxidase subunit 8C, mitochondrial [K02273]
  114110622: frizzled 3 [K02329]
  FZD3 (780482): frizzled-3 isoform X1 [K02329]
  DVL1 (101104259): segment polarity protein dishevelled homolog DVL-1 isoform X2 [K02353]
  DVL3 (101107926): segment polarity protein dishevelled homolog DVL-3 isoform X2 [K02353]
  DVL2 (101117599): segment polarity protein dishevelled homolog DVL-2 isoform X2 [K02353]
  FZD4 (101101932): frizzled-4 [K02354]
  FADD (101116783): FAS-associated death domain protein [K02373]
  FZD5 (101118762): frizzled-5 [K02375]
  FZD8 (114117561): frizzled-8 [K02375]
  FZD6 (101122197): frizzled-6 [K02376]
  FZD7 (101103546): frizzled-7 [K02432]
  FZD1 (101112309): frizzled-1 [K02432]
  NFKB1 (101108228): nuclear factor NF-kappa-B p105 subunit isoform X2 [K02580]
  PIK3R2 (101111546): phosphatidylinositol 3-kinase regulatory subunit beta isoform X2 [K02649]
  PIK3R1 (101121455): phosphatidylinositol 3-kinase regulatory subunit alpha isoform X3 [K02649]
  PIK3R3 (101123247): phosphatidylinositol 3-kinase regulatory subunit gamma isoform X1 [K02649]
  PSMA1 (101118048): proteasome subunit alpha type-1 [K02725; EC 3.4.25.1]
  PSMA2 (101119978): proteasome subunit alpha type-2 [K02726; EC 3.4.25.1]
  PSMA3 (100381249): proteasome subunit alpha type-3 isoform X2 [K02727; EC 3.4.25.1]
  PSMA4 (101122816): proteasome subunit alpha type-4 [K02728; EC 3.4.25.1]
  PSMA5 (101104946): proteasome subunit alpha type-5 [K02729; EC 3.4.25.1]
  PSMA6 (100192424): proteasome subunit alpha type-6 [K02730; EC 3.4.25.1]
  PSMA8 (101117634): proteasome subunit alpha-type 8 isoform X2 [K02731; EC 3.4.25.1]
  PSMA7 (101121959): proteasome subunit alpha type-7 [K02731; EC 3.4.25.1]
  PSMB1 (101116408): proteasome subunit beta type-1 [K02732; EC 3.4.25.1]
  PSMB2 (101110188): proteasome subunit beta type-2 [K02734; EC 3.4.25.1]
  PSMB3 (101120589): proteasome subunit beta type-3 [K02735; EC 3.4.25.1]
  PSMB4 (101116188): proteasome subunit beta type-4 [K02736; EC 3.4.25.1]
  PSMB5 (101123468): proteasome subunit beta type-5 [K02737; EC 3.4.25.1]
  PSMB6 (101110950): proteasome subunit beta type-6 isoform X1 [K02738; EC 3.4.25.1]
  101119057: proteasome subunit beta type-6-like [K02738; EC 3.4.25.1]
  PSMB7 (100135690): proteasome subunit beta type-7 [K02739; EC 3.4.25.1]
  HRAS (101104357): GTPase HRas isoform X1 [K02833]
  114114919: GTPase HRas-like [K02833]
  FZD9 (101114236): frizzled-9 [K02842]
  FZD10 (101118991): frizzled-10 [K02842]
  PSMD2 (101120791): 26S proteasome non-ATPase regulatory subunit 2 [K03028]
  PSMD4 (100101235): 26S proteasome non-ATPase regulatory subunit 4 [K03029]
  PSMD14 (101108368): 26S proteasome non-ATPase regulatory subunit 14 isoform X1 [K03030]
  PSMD8 (101111572): 26S proteasome non-ATPase regulatory subunit 8 [K03031]
  PSMD1 (101122259): 26S proteasome non-ATPase regulatory subunit 1 isoform X2 [K03032]
  PSMD3 (101105833): 26S proteasome non-ATPase regulatory subunit 3 isoform X2 [K03033]
  PSMD12 (101107714): 26S proteasome non-ATPase regulatory subunit 12 [K03035]
  PSMD11 (101121105): 26S proteasome non-ATPase regulatory subunit 11 [K03036]
  PSMD6 (101119337): 26S proteasome non-ATPase regulatory subunit 6 isoform X1 [K03037]
  PSMD7 (101122881): 26S proteasome non-ATPase regulatory subunit 7 [K03038]
  PSMD13 (101104945): 26S proteasome non-ATPase regulatory subunit 13 isoform X2 [K03039]
  PSMC2 (101119977): 26S proteasome regulatory subunit 7 [K03061]
  PSMC1 (101120165): 26S proteasome regulatory subunit 4 isoform X1 [K03062]
  PSMC4 (101117608): 26S proteasome regulatory subunit 6B isoform X2 [K03063]
  PSMC6 (101116401): 26S proteasome regulatory subunit 10B isoform X2 [K03064]
  PSMC3 (101117873): 26S proteasome regulatory subunit 6A [K03065]
  PSMC5 (101104076): 26S proteasome regulatory subunit 8 [K03066]
  LRP6 (101112971): low-density lipoprotein receptor-related protein 6 isoform X1 [K03068]
  LRP5 (101113714): low-density lipoprotein receptor-related protein 5 isoform X1 [K03068]
  FRAT1 (105609583): proto-oncogene FRAT1 [K03069]
  GSK3B (100169938): glycogen synthase kinase-3 beta [K03083; EC 2.7.11.26]
  FRAT2 (101108269): GSK-3-binding protein FRAT2 [K03096]
  CSNK2A1 (101121957): casein kinase II subunit alpha isoform X2 [K03097; EC 2.7.11.1]
  CSNK2A2 (101122459): casein kinase II subunit alpha' isoform X2 [K03097; EC 2.7.11.1]
  CSNK2B (100216435): casein kinase II subunit beta [K03115]
  TNF (443540): tumor necrosis factor [K03156]
  TNFRSF1A (100135698): tumor necrosis factor receptor superfamily member 1A precursor [K03158]
  TRAF2 (101105235): TNF receptor-associated factor 2 [K03173; EC 2.3.2.27]
  WNT1 (101103389): proto-oncogene Wnt-1 [K03209]
  101102204: translation initiation factor 2 subunit 1 [K03237]
  EIF2S1 (101113414): eukaryotic translation initiation factor 2 subunit 1 [K03237]
  105603981: translation initiation factor 2 subunit 1 [K03237]
  CAPN2 (100127211): calpain-2 catalytic subunit [K03853; EC 3.4.22.53]
  ND1 (808249): NADH dehydrogenase subunit 1 [K03878; EC 7.1.1.2]
  ND2 (808250): NADH dehydrogenase subunit 2 [K03879; EC 7.1.1.2]
  ND3 (808255): NADH dehydrogenase subunit 3 [K03880; EC 7.1.1.2]
  ND4 (808257): NADH dehydrogenase subunit 4 [K03881; EC 7.1.1.2]
  ND4L (808256): NADH dehydrogenase subunit 4L [K03882; EC 7.1.1.2]
  ND5 (808258): NADH dehydrogenase subunit 5 [K03883; EC 7.1.1.2]
  ND6 (808259): NADH dehydrogenase subunit 6 [K03884; EC 7.1.1.2]
  NDUFS1 (101115434): NADH-ubiquinone oxidoreductase 75 kDa subunit, mitochondrial [K03934; EC 7.1.1.2]
  NDUFS2 (101104108): NADH dehydrogenase [ubiquinone] iron-sulfur protein 2, mitochondrial [K03935; EC 7.1.1.2]
  NDUFS3 (101118985): NADH dehydrogenase [ubiquinone] iron-sulfur protein 3, mitochondrial [K03936; EC 7.1.1.2]
  NDUFS4 (101118899): NADH dehydrogenase (ubiquinone) Fe-S protein 4 [K03937]
  NDUFS5 (101118232): NADH dehydrogenase (ubiquinone) Fe-S protein 5 [K03938]
  NDUFS6 (101111395): NADH dehydrogenase (ubiquinone) Fe-S protein 6 [K03939]
  NDUFS7 (101114702): NADH dehydrogenase [ubiquinone] iron-sulfur protein 7, mitochondrial isoform X6 [K03940; EC 7.1.1.2]
  NDUFS8 (101112935): NADH dehydrogenase [ubiquinone] iron-sulfur protein 8, mitochondrial isoform X1 [K03941; EC 7.1.1.2]
  NDUFV1 (101121129): NADH dehydrogenase [ubiquinone] flavoprotein 1, mitochondrial [K03942; EC 7.1.1.2]
  NDUFV2 (101103690): NADH dehydrogenase [ubiquinone] flavoprotein 2, mitochondrial [K03943; EC 7.1.1.2]
  NDUFV3 (101105620): NADH dehydrogenase (ubiquinone) flavoprotein 3 [K03944]
  121815982: NADH dehydrogenase [ubiquinone] 1 alpha subcomplex subunit 1 [K03945]
  NDUFA2 (101119470): NADH dehydrogenase (ubiquinone) 1 alpha subcomplex subunit 2 [K03946]
  NDUFA3 (101103257): NADH dehydrogenase (ubiquinone) 1 alpha subcomplex subunit 3 [K03947]
  101114379: NADH dehydrogenase (ubiquinone) 1 alpha subcomplex subunit 5 [K03949]
  NDUFA5 (101123463): NADH dehydrogenase (ubiquinone) 1 alpha subcomplex subunit 5 [K03949]
  NDUFA6 (101114007): NADH dehydrogenase (ubiquinone) 1 alpha subcomplex subunit 6 [K03950]
  NDUFA7 (101103062): NADH dehydrogenase (ubiquinone) 1 alpha subcomplex subunit 7 [K03951]
  NDUFA8 (101114253): NADH dehydrogenase (ubiquinone) 1 alpha subcomplex subunit 8 [K03952]
  NDUFA9 (101115781): NADH dehydrogenase (ubiquinone) 1 alpha subcomplex subunit 9 [K03953]
  NDUFA10 (101122393): NADH dehydrogenase (ubiquinone) 1 alpha subcomplex subunit 10 [K03954]
  NDUFAB1 (101115773): NADH dehydrogenase (ubiquinone) 1 alpha/beta subcomplex 1, acyl-carrier protein [K03955]
  101116843: NADH dehydrogenase (ubiquinone) 1 alpha/beta subcomplex 1, acyl-carrier protein [K03955]
  NDUFA11 (101108484): NADH dehydrogenase (ubiquinone) 1 alpha subcomplex subunit 11 [K03956]
  NDUFB1 (101113437): NADH dehydrogenase (ubiquinone) 1 beta subcomplex subunit 1 [K03957]
  114115567: NADH dehydrogenase (ubiquinone) 1 beta subcomplex subunit 1 [K03957]
  NDUFB2 (101107189): NADH dehydrogenase (ubiquinone) 1 beta subcomplex subunit 2 [K03958]
  NDUFB3 (101106662): NADH dehydrogenase (ubiquinone) 1 beta subcomplex subunit 3 [K03959]
  NDUFB4 (101108353): NADH dehydrogenase (ubiquinone) 1 beta subcomplex subunit 4 [K03960]
  NDUFB5 (101108008): NADH dehydrogenase (ubiquinone) 1 beta subcomplex subunit 5 [K03961]
  NDUFB6 (100462693): NADH dehydrogenase (ubiquinone) 1 beta subcomplex subunit 6 [K03962]
  NDUFB7 (101121851): NADH dehydrogenase (ubiquinone) 1 beta subcomplex subunit 7 [K03963]
  NDUFB8 (100415906): NADH dehydrogenase (ubiquinone) 1 beta subcomplex subunit 8 [K03964]
  NDUFB9 (101106179): NADH dehydrogenase (ubiquinone) 1 beta subcomplex subunit 9 [K03965]
  NDUFB10 (101112370): NADH dehydrogenase (ubiquinone) 1 beta subcomplex subunit 10 [K03966]
  NDUFC1 (101116510): NADH dehydrogenase (ubiquinone) 1 subunit C1 [K03967]
  114112897: NADH dehydrogenase (ubiquinone) 1 subunit C1 [K03967]
  NDUFC2 (101109923): NADH dehydrogenase (ubiquinone) 1 subunit C2 [K03968]
  CHRM1 (101117029): muscarinic acetylcholine receptor M1 [K04129]
  CHRM3 (443189): muscarinic acetylcholine receptor M3 isoform X1 [K04131]
  CHRM5 (101110766): muscarinic acetylcholine receptor M5 [K04133]
  PPP3CB (101108104): serine/threonine-protein phosphatase 2B catalytic subunit beta isoform isoform X2 [K04348; EC 3.1.3.16]
  PPP3CC (101115429): serine/threonine-protein phosphatase 2B catalytic subunit gamma isoform isoform X4 [K04348; EC 3.1.3.16]
  PPP3CA (101122602): protein phosphatase 3 catalytic subunit alpha isoform X1 [K04348; EC 3.1.3.16]
  BRAF (101107438): serine/threonine-protein kinase B-raf isoform X3 [K04365; EC 2.7.11.1]
  RAF1 (101103190): RAF proto-oncogene serine/threonine-protein kinase [K04366; EC 2.7.11.1]
  MAP2K1 (101123635): dual specificity mitogen-activated protein kinase kinase 1 isoform X2 [K04368; EC 2.7.12.2]
  MAP2K2 (101113846): dual specificity mitogen-activated protein kinase kinase 2 isoform X1 [K04369; EC 2.7.12.2]
  MAPK1 (101115485): mitogen-activated protein kinase 1 isoform X2 [K04371; EC 2.7.11.24]
  MAPK3 (101123008): mitogen-activated protein kinase 3 [K04371; EC 2.7.11.24]
  ATF4 (100216465): cyclic AMP-dependent transcription factor ATF-4 [K04374]
  MAPT (101121024): microtubule-associated protein tau isoform X3 [K04380]
  IL1A (443404): interleukin-1 alpha precursor [K04383]
  AXIN2 (101109815): axin-2 isoform X1 [K04385]
  FAS (100144426): tumor necrosis factor receptor superfamily member 6 precursor [K04390]
  CASP7 (101122741): caspase-7 isoform X2 [K04397; EC 3.4.22.60]
  CASP8 (101107334): caspase-8 isoform X1 [K04398; EC 3.4.22.61]
  CASP9 (101110953): caspase-9 isoform X2 [K04399; EC 3.4.22.62]
  MAP3K5 (101121018): mitogen-activated protein kinase kinase kinase 5 isoform X2 [K04426; EC 2.7.11.25]
  MAP2K7 (100302082): dual specificity mitogen-activated protein kinase kinase 7 [K04431; EC 2.7.12.2]
  MAPK8 (101116201): mitogen-activated protein kinase 8 isoform X1 [K04440; EC 2.7.11.24]
  MAPK10 (101120665): mitogen-activated protein kinase 10 isoform X2 [K04440; EC 2.7.11.24]
  MAPK9 (101120826): mitogen-activated protein kinase 9 isoform X1 [K04440; EC 2.7.11.24]
  DDIT3 (132657128): DNA damage-inducible transcript 3 protein [K04452]
  AKT1 (100294652): RAC-alpha serine/threonine-protein kinase [K04456; EC 2.7.11.1]
  AKT3 (101118462): RAC-gamma serine/threonine-protein kinase isoform X2 [K04456; EC 2.7.11.1]
  AKT2 (101119242): RAC-beta serine/threonine-protein kinase [K04456; EC 2.7.11.1]
  CHUK (101111143): inhibitor of nuclear factor kappa-B kinase subunit alpha isoform X1 [K04467; EC 2.7.11.10]
  PSEN1 (101102488): presenilin 1 [K04505; EC 3.4.23.-]
  IL1B (443539): interleukin-1 beta precursor [K04519]
  APP (101111593): amyloid-beta precursor protein isoform X5 [K04520]
  BACE1 (101119667): beta-secretase 1 isoform X1 [K04521; EC 3.4.23.46]
  PSEN2 (101113776): presenilin 2 [K04522; EC 3.4.23.-]
  APOE (101112253): apolipoprotein E [K04524]
  INS (114110121): insulin [K04526]
  INSR (443431): insulin receptor isoform X1 [K04527; EC 2.7.10.1]
  SNCA (100294604): alpha-synuclein [K04528]
  APBB1 (101118129): amyloid beta A4 precursor protein-binding family B member 1 [K04529]
  NAE1 (101108941): NEDD8-activating enzyme E1 regulatory subunit [K04532]
  114117249: NEDD8-activating enzyme E1 regulatory subunit [K04532]
  LRP1 (101120656): prolow-density lipoprotein receptor-related protein 1 isoform X1 [K04550]
  GRM5 (443069): metabotropic glutamate receptor 5 isoform X1 [K04604]
  GNAQ (101112295): guanine nucleotide-binding protein G(q) subunit alpha [K04634]
  BID (101117837): BH3-interacting domain death agonist isoform X2 [K04726]
  RELA (101102191): transcription factor p65 [K04735]
  CHRNA7 (101113104): neuronal acetylcholine receptor subunit alpha-7 [K04809]
  CACNA1C (101116562): voltage-dependent L-type calcium channel subunit alpha-1C isoform X6 [K04850]
  CACNA1D (101106371): voltage-dependent L-type calcium channel subunit alpha-1D isoform X9 [K04851]
  CACNA1F (101104552): voltage-dependent L-type calcium channel subunit alpha-1F isoform X1 [K04853]
  CACNA1S (101108767): voltage-dependent L-type calcium channel subunit alpha-1S isoform X1 [K04857]
  ITPR1 (101108864): inositol 1,4,5-trisphosphate receptor type 1 isoform X4 [K04958]
  ITPR2 (101113317): inositol 1,4,5-trisphosphate receptor type 2 isoform X2 [K04959]
  ITPR3 (114109674): inositol 1,4,5-trisphosphate receptor type 3 isoform X2 [K04960]
  RYR3 (101111289): ryanodine receptor 3 [K04963]
  GRIN1 (443281): glutamate receptor ionotropic, NMDA 1 isoform X9 [K05208]
  GRIN2A (101106989): glutamate receptor ionotropic, NMDA 2A [K05209]
  GRIN2B (101118179): glutamate receptor ionotropic, NMDA 2B [K05210]
  GRIN2C (101102915): glutamate receptor ionotropic, NMDA 2C isoform X2 [K05211]
  GRIN2D (101105943): glutamate receptor ionotropic, NMDA 2D isoform X2 [K05212]
  IL6 (443406): interleukin-6 precursor [K05405]
  CSF1 (101104200): macrophage colony-stimulating factor 1 isoform X1 [K05453]
  ATP2A2 (101104344): sarcoplasmic/endoplasmic reticulum calcium ATPase 2 isoform X2 [K05853; EC 7.2.2.10]
  ATP2A3 (101111207): sarcoplasmic/endoplasmic reticulum calcium ATPase 3 isoform X2 [K05853; EC 7.2.2.10]
  ATP2A1 (101111766): sarcoplasmic/endoplasmic reticulum calcium ATPase 1 isoform X3 [K05853; EC 7.2.2.10]
  PLCB1 (101103585): 1-phosphatidylinositol 4,5-bisphosphate phosphodiesterase beta-1 isoform X1 [K05858; EC 3.1.4.11]
  PLCB4 (101106864): 1-phosphatidylinositol 4,5-bisphosphate phosphodiesterase beta-4 isoform X9 [K05858; EC 3.1.4.11]
  PLCB2 (101113074): 1-phosphatidylinositol 4,5-bisphosphate phosphodiesterase beta-2 isoform X1 [K05858; EC 3.1.4.11]
  PLCB3 (101116105): 1-phosphatidylinositol 4,5-bisphosphate phosphodiesterase beta-3 [K05858; EC 3.1.4.11]
  VDAC1 (100145866): voltage-dependent anion-selective channel protein 1 [K05862]
  SLC25A4 (100147787): ADP/ATP translocase 1 [K05863]
  SLC25A5 (100147788): ADP/ATP translocase 2 [K05863]
  SLC25A6 (100147789): ADP/ATP translocase 3 [K05863]
  SLC25A31 (101122465): ADP/ATP translocase 4 [K05863]
  PPID (101106462): peptidyl-prolyl cis-trans isomerase D [K05864; EC 5.2.1.8]
  114114021: LOW QUALITY PROTEIN: peptidyl-prolyl cis-trans isomerase D-like [K05864; EC 5.2.1.8]
  ADAM17 (101116815): disintegrin and metalloproteinase domain-containing protein 17 isoform X1 [K06059; EC 3.4.24.86]
  PSENEN (101120856): presenilin enhancer 2 [K06170]
  NCSTN (101120457): nicastrin [K06171]
  APH1A (101103438): gamma-secretase subunit APH-1 [K06172]
  APH1B (101111553): gamma-secretase subunit APH-1 [K06172]
  PPP3R2 (101120802): calcineurin subunit B type 2 [K06268]
  PPP3R1 (114108765): calcineurin subunit B type 1 [K06268]
  ADRM1 (101112587): proteasomal ubiquitin receptor ADRM1 [K06691]
  PSMD9 (101122384): 26S proteasome non-ATPase regulatory subunit 9 [K06693]
  ADAM10 (101116733): disintegrin and metalloproteinase domain-containing protein 10 [K06704; EC 3.4.24.81]
  IRS2 (106991367): insulin receptor substrate 2 [K07187]
  MTOR (100271659): serine/threonine-protein kinase mTOR [K07203; EC 2.7.11.1]
  IKBKB (780484): inhibitor of nuclear factor kappa-B kinase subunit beta isoform X2 [K07209; EC 2.7.11.10]
  IKBKG (101107332): NF-kappa-B essential modulator isoform X3 [K07210]
  TUBA4A (100302357): tubulin alpha-4A chain [K07374]
  TUBAL3 (101107301): tubulin alpha chain-like 3 isoform X1 [K07374]
  101108295: LOW QUALITY PROTEIN: tubulin alpha-3 chain [K07374]
  101116286: tubulin alpha-1D chain [K07374]
  101118307: tubulin alpha-3 chain isoform X1 [K07374]
  TUBA8 (101118605): tubulin alpha-8 chain [K07374]
  101119975: tubulin alpha-1A chain isoform X1 [K07374]
  101120326: tubulin alpha-1B chain [K07374]
  105614728: tubulin alpha-1C chain isoform X1 [K07374]
  106990101: tubulin alpha-1B chain isoform X1 [K07374]
  114113987: tubulin alpha-1C chain-like isoform X1 [K07374]
  TUBB (100303606): tubulin beta chain [K07375]
  TUBB6 (101106224): tubulin beta-6 chain [K07375]
  TUBB4B (101109608): tubulin beta-4B chain [K07375]
  TUBB1 (101115144): tubulin beta-1 chain [K07375]
  TUBB2B (101122475): tubulin beta-2B chain [K07375]
  101122734: tubulin beta-2A chain [K07375]
  TUBB4A (105609865): tubulin beta-4A chain [K07375]
  BACE2 (101102027): beta-secretase 2 [K07747; EC 3.4.23.45]
  KRAS (101114005): GTPase KRas isoform X1 [K07827]
  NRAS (101102438): GTPase NRas [K07828]
  NOX1 (100034667): NADPH oxidase 1 isoform X1 [K08008]
  ULK2 (101108239): serine/threonine-protein kinase ULK2 isoform X3 [K08269; EC 2.7.11.1]
  ATG13 (101115063): autophagy-related protein 13 isoform X7 [K08331]
  PIK3R4 (101111156): LOW QUALITY PROTEIN: phosphoinositide 3-kinase regulatory subunit 4 [K08333; EC 2.7.11.1]
  BECN1 (100913170): beclin-1 isoform X1 [K08334]
  BECN2 (101108148): beclin-2 [K08334]
  HSD17B10 (101119880): 3-hydroxyacyl-CoA dehydrogenase type-2 [K08683; EC 1.1.1.35, 1.1.1.178]
  101104844: cytochrome c-like [K08738]
  101107359: cytochrome c [K08738]
  101110611: cytochrome c-like [K08738]
  101111101: cytochrome c-like [K08738]
  101113375: cytochrome c-like [K08738]
  101117527: cytochrome c [K08738]
  101118037: cytochrome c-like [K08738]
  101123328: cytochrome c-like [K08738]
  105602596: cytochrome c-like [K08738]
  105603035: cytochrome c-like [K08738]
  106990092: cytochrome c [K08738]
  106990363: cytochrome c-like [K08738]
  114108777: cytochrome c [K08738]
  114113248: cytochrome c-like [K08738]
  114115222: cytochrome c [K08738]
  114115598: cytochrome c-like [K08738]
  114115604: cytochrome c-like [K08738]
  114115652: cytochrome c-like [K08738]
  114117847: cytochrome c-like [K08738]
  ARAF (100305131): serine/threonine-protein kinase A-Raf [K08845; EC 2.7.11.1]
  ERN1 (101102746): serine/threonine-protein kinase/endoribonuclease IRE1 [K08852; EC 2.7.11.1, 3.1.26.-]
  EIF2AK3 (101110042): eukaryotic translation initiation factor 2-alpha kinase 3 isoform X2 [K08860; EC 2.7.11.1]
  101115603: casein kinase I [K08957; EC 2.7.11.1]
  101116124: casein kinase I-like [K08957; EC 2.7.11.1]
  CSNK1A1 (101120241): casein kinase I isoform X1 [K08957; EC 2.7.11.1]
  105605648: casein kinase I-like [K08957; EC 2.7.11.1]
  114111272: casein kinase I-like [K08957; EC 2.7.11.1]
  CSNK1E (443240): casein kinase I isoform X1 [K08960; EC 2.7.11.1]
  XBP1 (100037692): X box-binding protein 1 [K09027]
  ATF6 (541606): cyclic AMP-dependent transcription factor ATF-6 alpha [K09054]
  PPIF (101111516): peptidyl-prolyl cis-trans isomerase F, mitochondrial [K09565; EC 5.2.1.8]
  KIF5B (100037703): kinesin-1 heavy chain isoform X1 [K10396; EC 5.6.1.3]
  KIF5C (101113663): kinesin heavy chain [K10396; EC 5.6.1.3]
  KIF5A (101119383): kinesin heavy chain isoform X2 [K10396; EC 5.6.1.3]
  KLC1 (101102677): kinesin light chain 1 isoform X3 [K10407]
  KLC2 (101104701): kinesin light chain 2 isoform X1 [K10407]
  KLC4 (101113441): kinesin light chain 4 isoform X2 [K10407]
  KLC3 (101116082): kinesin light chain 3 [K10407]
  NDUFB11 (101117734): NADH dehydrogenase (ubiquinone) 1 beta subcomplex subunit 11 [K11351]
  NDUFA12 (100270720): NADH dehydrogenase (ubiquinone) 1 alpha subcomplex subunit 12 [K11352]
  NDUFA13 (101104823): NADH dehydrogenase (ubiquinone) 1 alpha subcomplex subunit 13 [K11353]
  CDK5R1 (101120847): cyclin-dependent kinase 5 activator 1 [K11716]
  PTGS2 (443460): prostaglandin G/H synthase 2 precursor [K11987; EC 1.14.99.1]
  NOS1 (443533): nitric oxide synthase 1 isoform X1 [K13240; EC 1.14.13.39]
  NOS2 (443078): nitric oxide synthase, inducible isoform X2 [K13241; EC 1.14.13.39]
  SLC39A3 (100147781): zinc transporter ZIP3 [K14709]
  SLC39A1 (100302552): zinc transporter ZIP1 [K14709]
  SLC39A2 (100302553): zinc transporter ZIP2 [K14709]
  SLC39A4 (101108060): zinc transporter ZIP4 [K14710]
  SLC39A5 (101102637): zinc transporter ZIP5 isoform X2 [K14711]
  SLC39A6 (100302554): zinc transporter ZIP6 [K14712]
  SLC39A7 (100302555): zinc transporter SLC39A7 precursor [K14713]
  SLC39A8 (101108488): metal cation symporter ZIP8 isoform X2 [K14714]
  SLC39A9 (101118105): zinc transporter ZIP9 [K14715]
  SLC39A10 (101119019): zinc transporter ZIP10 isoform X1 [K14716]
  SLC39A11 (101114288): zinc transporter ZIP11 isoform X1 [K14717]
  SLC39A12 (101111648): zinc transporter ZIP12 isoform X1 [K14718]
  SLC39A13 (100302551): zinc transporter ZIP13 precursor [K14719]
  SLC39A14 (101116017): metal cation symporter ZIP14 isoform X1 [K14720]
  VDAC2 (101103533): voltage-dependent anion-selective channel protein 2 [K15040]
  101102042: voltage-dependent anion-selective channel protein 3-like [K15041]
  VDAC3 (101118850): voltage-dependent anion-selective channel protein 3 [K15041]
  IRS1 (101102293): insulin receptor substrate 1 [K16172]
  EIF2AK2 (101121673): interferon-induced, double-stranded RNA-activated protein kinase isoform X1 [K16195; EC 2.7.11.1]
  101121655: insulin receptor substrate 3 [K17445]
  IRS4 (101112456): insulin receptor substrate 4 isoform X2 [K17446]
  RB1CC1 (101113247): RB1-inducible coiled-coil protein 1 isoform X1 [K17589]
  ATG14 (101119220): beclin 1-associated autophagy-related key regulator [K17889]
  ATG2A (101119171): autophagy-related protein 2 homolog A isoform X1 [K17906]
  ATG2B (101121043): autophagy-related protein 2 homolog B isoform X1 [K17906]
  WIPI1 (101109028): WD repeat domain phosphoinositide-interacting protein 1 isoform X3 [K17908]
  WIPI2 (101109238): WD repeat domain phosphoinositide-interacting protein 2 isoform X1 [K17908]
  AMBRA1 (101117963): activating molecule in BECN1-regulated autophagy protein 1 isoform X1 [K17985]
  AGER (101111586): advanced glycosylation end product-specific receptor isoform X3 [K19722]
  ATG101 (101112968): autophagy-related protein 101 [K19730]
  RTN4 (100170399): reticulon-4 [K20720]
  RTN3 (100170398): reticulon-3 [K20723]
  MCU (101115342): calcium uniporter protein, mitochondrial isoform X2 [K20858]
  NRBF2 (101122660): nuclear receptor-binding factor 2 isoform X1 [K21246]
  ULK1 (101117701): serine/threonine-protein kinase ULK1 isoform X1 [K21357; EC 2.7.11.1]
  SLC11A2 (101115614): natural resistance-associated macrophage protein 2 isoform X1 [K21398]
  101116391: LOW QUALITY PROTEIN: natural resistance-associated macrophage protein 2-like [K21398]
  101116975: natural resistance-associated macrophage protein 2-like isoform X1 [K21398]
  CYBB (100036757): cytochrome b-245 heavy chain [K21421; EC 1.-.-.-]
  NOX4 (100034665): NADPH oxidase 4 isoform X2 [K21423; EC 1.6.3.-]

This pathway is Alzheimer disease - Ovis aries (sheep).
KEGG pathway oas05010
Class: Human Diseases > Neurodegenerative disease

Alzheimer disease (AD) is a chronic disorder that slowly destroys neurons and causes serious cognitive disability. AD is associated with senile plaques and neurofibrillary tangles (NFTs). Amyloid-beta (Abeta), a major component of senile plaques, has various pathological effects on cell and organelle function. To date genetic studies have revealed four genes that may be linked to autosomal dominant or familial early onset AD (FAD). These four genes include: amyloid precursor protein (APP), presenilin 1 (PS1), presenilin 2 (PS2) and apolipoprotein E (ApoE). All mutations associated with APP and PS proteins can lead to an increase in the production of Abeta peptides, specfically the more amyloidogenic form, Abeta42. It was proposed that Abeta form Ca2+ permeable pores and bind to and modulate multiple synaptic proteins, including NMDAR, mGluR5 and VGCC, leading to the overfilling of neurons with calcium ions. Consequently, cellular Ca2+ disruptions will lead to neuronal apoptosis, autophagy deficits, mitochondrial abnormality, defective neurotransmission, impaired synaptic plasticity and neurodegeneration in AD. FAD-linked PS1 mutation downregulates the unfolded protein response and leads to vulnerability to ER stress.
